Organism: Acromyrmex echinatior. Proteins placed by automatic annotation (unreviewed entries).

Other members. Genes: G5I_00378 (F4W4Q4), G5I_00538 (F4W547), G5I_01243 (F4W735), G5I_02439 (F4WAA9), G5I_03220 (F4WCE6), G5I_04067 (F4WED6), G5I_04000 (F4WEJ4), G5I_04002 (F4WEJ6), G5I_04147 (F4WEU8), G5I_04365 (F4WFF7), G5I_05166 (F4WHK3), G5I_05391 (F4WI69), G5I_05510 (F4WII6), G5I_05763 (F4WJ85), G5I_06252 (F4WKJ1), G5I_07065 (F4WMT1), G5I_07342 (F4WNI9), G5I_07387 (F4WNN4), G5I_07418 (F4WNR4), G5I_07428 (F4WNS4), G5I_07762 (F4WPP2), G5I_07876 (F4WPZ5), G5I_08391 (F4WRE1), G5I_09482 (F4WUC4), G5I_09640 (F4WUR3), G5I_09693 (F4WUU1), G5I_10134 (F4WVY1), G5I_10370 (F4WWQ1), G5I_10597 (F4WXB3), G5I_10613 (F4WXC9), G5I_10915 (F4WY58), G5I_10925 (F4WY68), G5I_11062 (F4WYK9), G5I_11117 (F4WYQ7), G5I_11359 (F4WZD7), G5I_12002 (F4X146), G5I_12305 (F4X1Y6), G5I_12879 (F4X3J6), G5I_13391 (F4X4W9), G5I_14346 (F4X7G7), G5I_14621 (F4X8E9)

Pathway: protein ubiquitination (protein modification) in Acromyrmex echinatior.
